Organism: Lawsonibacter hominis. Proteins placed by automatic annotation (unreviewed entries).

Other members. Genes: H8S57_02655 (A0A8J6J2H7)

Pathway: glycosylphosphatidylinositol-anchor biosynthesis (glycolipid biosynthesis) in Lawsonibacter hominis.
